Glyoxylate and dicarboxylate metabolism - Streptomyces stoeckheimensis
KEGG pathway ssto00630
Organism: Streptomyces stoeckheimensis (Prokaryotes > Bacteria > Actinomycetota > Streptomyces)
The steps and any description are KEGG's general ones. This genome's genes are matched to them by orthology.
Only part of this genome's gene assignments is listed here.
Class: Metabolism > Carbohydrate metabolism

## Reactions
- Acetyl-CoA => Acetoacetyl-CoA. 2 Acetyl-CoA <=> CoA + Acetoacetyl-CoA (R00238, EC 2.3.1.9). Catalysed by acetyl-CoA C-acetyltransferase: ACE1OC_13240.
- (R)-Methylmalonyl-CoA <=> Succinyl-CoA (R00833, EC 5.4.99.2). Catalysed by methylmalonyl-CoA mutase, N-terminal domain: ACE1OC_00450.
- Hydrogen peroxide => Oxygen. 2 Hydrogen peroxide <=> Oxygen + 2 H2O (R00009, EC 1.11.1.6). Catalysed by catalase: ACE1OC_09000, ACE1OC_36735.
- Glycine => L-Serine. 5,10-Methylenetetrahydrofolate + Glycine + H2O <=> Tetrahydrofolate + L-Serine (R00945, EC 2.1.2.1). Catalysed by glycine hydroxymethyltransferase: glyA (ACE1OC_12820), glyA (ACE1OC_13400), glyA (ACE1OC_16165).
- Glycine => Ammonia. Glycine + Tetrahydrofolate + NAD+ <=> 5,10-Methylenetetrahydrofolate + Ammonia + CO2 + NADH + H+ (R01221, EC 1.4.1.27). Catalysed by glycine cleavage system P protein (glycine dehydrogenase): gcvP (ACE1OC_33760); dihydrolipoyl dehydrogenase: lpdA (ACE1OC_29075), lpdA (ACE1OC_37190); glycine cleavage system T protein (aminomethyltransferase): gcvT (ACE1OC_12810); glycine cleavage system H protein: gcvH (ACE1OC_12815).
- Citrate <=> cis-Aconitate. Citrate <=> cis-Aconitate + H2O (R01325, EC 4.2.1.3). Catalysed by aconitate hydratase A / 2-methylisocitrate dehydratase: acnA (ACE1OC_10180).
- cis-Aconitate <=> Isocitrate. Isocitrate <=> cis-Aconitate + H2O (R01900, EC 4.2.1.3). Catalysed by aconitate hydratase A / 2-methylisocitrate dehydratase: acnA.
- (S)-Malate <=> Glyoxylate. (S)-Malate + CoA <=> Acetyl-CoA + H2O + Glyoxylate (R00472, EC 2.3.3.9). Catalysed by malate synthase: aceB (ACE1OC_08925).
- L-Glutamate => L-threo-3-Methylaspartate. L-threo-3-Methylaspartate <=> L-Glutamate (R00262, EC 5.4.99.1). Catalysed by methylaspartate mutase epsilon subunit: ACE1OC_18440.
- Glyoxylate => 2-Hydroxy-3-oxopropanoate. 2 Glyoxylate <=> 2-Hydroxy-3-oxopropanoate + CO2 (R00013, EC 4.1.1.47). Catalysed by tartronate-semialdehyde synthase: gcl (ACE1OC_09010).
- Formate <=> CO2. Formate + NAD+ <=> H+ + CO2 + NADH (R00519, EC 1.17.1.9). Catalysed by formate dehydrogenase subunit gamma: ACE1OC_02210.
- L-Glutamate => L-Glutamine. ATP + L-Glutamate + Ammonia <=> ADP + Orthophosphate + L-Glutamine (R00253, EC 6.3.1.2). Catalysed by glutamine synthetase: ACE1OC_32250.
- Hydroxypyruvate <=> 2-Hydroxy-3-oxopropanoate (R01394, EC 5.3.1.22). Catalysed by hydroxypyruvate isomerase: ACE1OC_08990.
- Acetate => Acetyl-CoA. ATP + Acetate + CoA <=> AMP + Diphosphate + Acetyl-CoA (R00235, EC 6.2.1.1). Catalysed by acetyl-CoA synthetase: acs (ACE1OC_18675).
- N-Formylderivatives => Formate. 10-Formyltetrahydrofolate + H2O <=> Formate + Tetrahydrofolate (R00944, EC 3.5.1.10). Catalysed by formyltetrahydrofolate deformylase: purU (ACE1OC_23265).

## Modules complete in this genome
- Glycine cleavage system (M00621)
